Organism: Flagellimonas nanhaiensis. Proteins placed by automatic annotation (unreviewed entries).

Sub-pathway: UDP from UMP (UMPK route)
Step 1 of 1: UMP kinase (EC 2.7.4.22). Genes: pyrH (DX873_13515, A0A371JNY0)
  UMP + ATP = UDP + ADP [RHEA:24400]

Sub-pathway: CTP from UDP
Step 2 of 2: CTP synthase (glutamine hydrolyzing) (EC 6.3.4.2). Genes: pyrG (DX873_14865, A0A371JMG2)
  UTP + L-glutamine + ATP + H2O = CTP + L-glutamate + ADP + phosphate + 2 H(+) [RHEA:26426]
  UTP + NH4(+) + ATP = CTP + ADP + phosphate + 2 H(+) [RHEA:16597]
  L-glutamine + H2O = L-glutamate + NH4(+) [RHEA:15889]

Pathway: CTP biosynthesis via de novo pathway (pyrimidine metabolism) in Flagellimonas nanhaiensis.
